CDP-diacylglycerol biosynthesis I

Organism: Manihot esculenta
Source: CassavaCyc enzyme list, placed on PMN pathways by enzyme name (computationally predicted pathway/genome database)

Identifier: PWY-5667
Synonyms: CDP-diacylglycerol biosynthesis
Pathway class: CDP-diacylglycerol Biosynthesis
Part of: phosphatidylglycerol biosynthesis II (non-plastidic)
Linked pathways: glycerone phosphate -> glycolysis I (from glucose 6-phosphate); a CDP-diacylglycerol -> cardiolipin biosynthesis I -> phosphatidylserine and phosphatidylethanolamine biosynthesis I
Evidence in the reference record: experimental

Summary (from the reference record of this pathway):
Phospholipids are important membrane components. Most of the phospholipids belong to the category of phosphoglycerides. The simplest phosphoglycerides, which are known as phosphatidates, are composed of a glycerol molecule attached to two fatty acids and one phosphate group. The carboxyl group of each fatty acid is esterified to the hydroxyl groups on carbon-1 and carbon-2 of the glycerol molecule, while the phosphate group is attached to carbon-3 by an ester link. Phosphatidates are precursors for many phosphoglycerides found in animals, plants and yeast, including a phosphatidylinositol, a phosphatidylserine, a phosphatidylethanolamine, and a cardiolipin. As part of the synthesis of these phosphoglycerides, either the phosphatidate or the modifying compound need to be activated by CTP. In some cases, the modifying compound is activated, as in the case of choline and ethanolamine, which form CDP-choline and CDP-ethanolamine, respectively. However, in the case of other compounds, such as L-serine and myo-inositol, the phosphatidate is activated first, forming a CDP-diacylglycerol, which then reacts with the modifying compound to form the phosphoglyceride. In plants, this pathway is found in the cytosol. A variant pathway, CDP-diacylglycerol biosynthesis II operates in the plastid and provides the primary source of phosphatidyl glycerol in the plastids. More information can be found in superpathway of phospholipid biosynthesis II (plants).

Reaction steps:
1. glycerone phosphate + NAD(P)H + H+ => sn-glycerol 3-phosphate + NAD(P)+ (EC 1.1.1.94; GLYC3PDEHYDROGBIOSYN-RXN)
   no enzyme is linked to this step in the database
2. an acyl-CoA + sn-glycerol 3-phosphate => a 2-lysophosphatidate + coenzyme A (EC 2.3.1.15; RXN-1381)
   enzyme: acyl-CoA:sn-glycerol-3-phosphate 1-O-acyltransferase, encoded by Manes.05G012900, Manes.02G157300, Manes.08G089900, Manes.11G106900, Manes.17G018849, Manes.03G205301, Manes.01G127800, Manes.04G065100, Manes.01G193000, Manes.01G230400, Manes.02G084800, Manes.09G103500, Manes.07G118400
3. an acyl-CoA + a 2-lysophosphatidate => a phosphatidate + coenzyme A (EC 2.3.1.51; RXN-1623)
   enzyme: acyl-CoA:1-acyl-sn-glycerol-3-phosphate 2-O-acyltransferase, encoded by Manes.15G148200, Manes.05G163700, Manes.09G029000, Manes.18G017100, Manes.18G030100, Manes.06G165350, Manes.07G073600, Manes.14G143900, Manes.15G072400, Manes.08G048300
4. CTP + a phosphatidate + H+ => a CDP-diacylglycerol + diphosphate (EC 2.7.7.41; CDPDIGLYSYN-RXN)
   enzyme: CTP:phosphatidate cytidyltransferase, encoded by Manes.02G225700, Manes.03G070940, Manes.03G136500, Manes.01G269000, Manes.15G066300

Genes (28): Manes.05G012900, Manes.02G157300, Manes.08G089900, Manes.11G106900, Manes.17G018849, Manes.03G205301, Manes.01G127800, Manes.04G065100, Manes.01G193000, Manes.01G230400, Manes.02G084800, Manes.09G103500, Manes.07G118400, Manes.15G148200, Manes.05G163700, Manes.09G029000, Manes.18G017100, Manes.18G030100, Manes.06G165350, Manes.07G073600, Manes.14G143900, Manes.15G072400, Manes.08G048300, Manes.02G225700, Manes.03G070940, Manes.03G136500, Manes.01G269000, Manes.15G066300
